Organism: Erigeron canadensis
Source: MapMan bin assignment (PLAZA 5.0)

Genes assigned to this bin (1):
- ECA236G1702

MapMan bin: RNA processing > RNA modification > thiolation > CTU1-URM1 pathway > CTU1-CTU2 tRNA thiouridylase complex > component CTU2
Identifier: 16.5.5.1.4.2
Parent bin: RNA processing > RNA modification > thiolation > CTU1-URM1 pathway > CTU1-CTU2 tRNA thiouridylase complex
